One subsystem of AGORA2 Lachnospira pectinoschiza M83, a genome-scale metabolic model of Lachnospira pectinoschiza M83, version 2.01: 7 reactions and 4 genes.
Reactions are grouped by the subsystem they have in other AGORA2 strains.

- D-Erythrose 4-phosphate + Water + Nicotinamide adenine dinucleotide ⇌ 4-Phospho-D-erythronate + 2 proton + Nicotinamide adenine dinucleotide - reduced in the cytoplasm. Erythrose 4-phosphate dehydrogenase (EC 1.2.1.72), encoded by BLQ66_RS05550.
- Glyceraldehyde 3-phosphate + L-glutamine + D-ribulose 5-phosphate(2-) → L-glutamate + 3 Water + proton + hydrogenphosphate + Pyridoxal 5-phosphate in the cytoplasm. Pyridoxine biosynthesis glutamine amidotransferase (EC 2.4.2.-), no gene assigned.
- L-glutamate + 2-Oxo-3-hydroxy-4-phosphobutanoate ⇌ 2-Oxoglutarate + O-Phospho-4-hydroxy-L-threonine in the cytoplasm. O-Phospho-4-hydroxy-L-threonine:2-oxoglutarate aminotransferase (EC 2.6.1.52), encoded by BLQ66_RS09985.
- Water + O-Phospho-4-hydroxy-L-threonine → 4-Hydroxy-L-threonine + hydrogenphosphate in the cytoplasm. 4-Hydroxy-L-threonine synthase (EC 4.2.3.1), encoded by BLQ66_RS08685.
- ATP + Pyridoxamine → ADP + proton + Pyridoxamine 5-phosphate in the cytoplasm. Pyridoxamine Kinase (EC 2.7.1.35), encoded by BLQ66_RS06275.
- ATP + Pyridoxal → ADP + proton + Pyridoxal 5-phosphate in the cytoplasm. Pyridoxal Kinase (EC 2.7.1.35), encoded by BLQ66_RS06275.
- ATP + Pyridoxine → ADP + proton + Pyridoxine 5-phosphate in the cytoplasm. Pyridoxine Kinase (EC 2.7.1.35), encoded by BLQ66_RS06275.

Subsystem: Vitamin B6 metabolism